Pantothenate and CoA biosynthesis in unclassified Fusobacterium (metagenomic species pangenome msp_0587)
Subsystem of Gut microbiome atlas model msp_0587, a genome-scale metabolic model of unclassified Fusobacterium (metagenomic species pangenome msp_0587). It holds 9 reactions.
The model file names no subsystems; reactions are grouped by the subsystem or pathway that their identifiers have in BiGG, VMH, KEGG or MetaCyc, so a group may be only a fragment of its pathway.

1. 2,3-Dihydroxy-3-methylbutanoate hydro-lyase, EC 4.2.1.9
   2,3-Dihydroxy-isovalerate => H2O + 3-Methyl-2-oxobutanoate  (cytosol)

2. (R)-Pantoate:NADP+ 2-oxidoreductase, EC 1.1.1.169
   NADPH + H+ + 2-Dehydropantoate => NADP + Pantoate  (cytosol)

3. ATP:pantothenate 4'-phosphotransferase, EC 2.7.1.33, 2.7.1.34
   ATP + Pantetheine => ADP + Phosphopantetheine  (cytosol)

4. ATP:pantetheine-4'-phosphate adenylyltransferase, EC 2.7.7.3
   ATP + Phosphopantetheine <=> PPi + Dephospho-CoA  (cytosol)

5. ATP:dephospho-CoA 3'-phosphotransferase, EC 2.7.1.24
   ATP + Dephospho-CoA => ADP + CoA  (cytosol)

6. ATP:pantothenate 4'-phosphotransferase, EC 2.7.1.33
   ATP + N-Pantothenoylcysteine <=> ADP + (R)-4'-Phosphopantothenoyl-L-cysteine  (cytosol)

7. N-[(R)-4'-Phosphopantothenoyl]-L-cysteine carboxy-lyase, EC 4.1.1.36
   H+ + (R)-4'-Phosphopantothenoyl-L-cysteine => CO2 + Phosphopantetheine  (cytosol)

8. ATP:pantothenate 4'-phosphotransferase, EC 2.7.1.33
   ATP + PAN => ADP + 4-phosphopantothenate  (cytosol)

9. phosphopantothenate-cysteine ligase, EC 6.3.2.5
   CTP + L-Cysteine + 4-phosphopantothenate => PPi + CMP + (R)-4'-Phosphopantothenoyl-L-cysteine  (cytosol)